Organism: Clostridium thermobutyricum. Proteins placed by automatic annotation (unreviewed entries).

Sub-pathway: (S)-tetrahydrodipicolinate from L-aspartate
Step 1 of 4: aspartate kinase (EC 2.7.2.4). Genes: HMPREF1092_01037 (N9XQ12)
  L-aspartate + ATP = 4-phospho-L-aspartate + ADP [RHEA:23776]
Step 2 of 4: aspartate-semialdehyde dehydrogenase (EC 1.2.1.11). Genes: asd (HMPREF1092_01151, N9Y248)
  L-aspartate 4-semialdehyde + phosphate + NADP(+) = 4-phospho-L-aspartate + NADPH + H(+) [RHEA:24284]
Step 3 of 4: 4-hydroxy-tetrahydrodipicolinate synthase (EC 4.3.3.7). Genes: dapA (HMPREF1092_01150, N9WFP3)
  L-aspartate 4-semialdehyde + pyruvate = (2S,4S)-4-hydroxy-2,3,4,5-tetrahydrodipicolinate + H2O + H(+) [RHEA:34171]
Step 4 of 4: 4-hydroxy-tetrahydrodipicolinate reductase (EC 1.17.1.8). Genes: dapB (HMPREF1092_01149, N9WGA4)
  (S)-2,3,4,5-tetrahydrodipicolinate + NAD(+) + H2O = (2S,4S)-4-hydroxy-2,3,4,5-tetrahydrodipicolinate + NADH + H(+) [RHEA:35323]
  (S)-2,3,4,5-tetrahydrodipicolinate + NADP(+) + H2O = (2S,4S)-4-hydroxy-2,3,4,5-tetrahydrodipicolinate + NADPH + H(+) [RHEA:35331]

Sub-pathway: DL-2,6-diaminopimelate from (S)-tetrahydrodipicolinate
Step 1 of 1: diaminopimelate dehydrogenase (EC 1.4.1.16). Genes: HMPREF1092_01849 (N9Y376)
  meso-2,6-diaminopimelate + NADP(+) + H2O = (S)-2-amino-6-oxoheptanedioate + NH4(+) + NADPH + H(+) [RHEA:13561]

Sub-pathway: LL-2,6-diaminopimelate from (S)-tetrahydrodipicolinate (acetylase route)
Step 1 of 3: tetrahydrodipicolinate N-acetyltransferase (EC 2.3.1.89). Genes: dapH (HMPREF1092_01141, N9Y237)
  (S)-2,3,4,5-tetrahydrodipicolinate + acetyl-CoA + H2O = L-2-acetamido-6-oxoheptanedioate + CoA [RHEA:13085]

Sub-pathway: DL-2,6-diaminopimelate from LL-2,6-diaminopimelate
Step 1 of 1: diaminopimelate epimerase (EC 5.1.1.7). Genes: dapF (HMPREF1092_01198, N9XQG9)
  (2S,6S)-2,6-diaminopimelate = meso-2,6-diaminopimelate [RHEA:15393]

Sub-pathway: L-lysine from DL-2,6-diaminopimelate
Step 1 of 1: diaminopimelate decarboxylase (EC 4.1.1.20). Genes: lysA (HMPREF1092_00301, N9WJQ2)
  meso-2,6-diaminopimelate + H(+) = L-lysine + CO2 [RHEA:15101]

Pathway: L-lysine biosynthesis via DAP pathway (amino-acid biosynthesis) in Clostridium thermobutyricum.
